L-homocysteine biosynthesis in Pontibacter korlensis

Class: Amino-acid biosynthesis. Proteins placed by automatic annotation (unreviewed entries).

Sub-pathway: L-homocysteine from S-adenosyl-L-homocysteine
Step 1 of 1: adenosylhomocysteinase (EC 3.13.2.1). Genes: ahcY (PKOR_08310, A0A0E3ZHK5)
  S-adenosyl-L-homocysteine + H2O = L-homocysteine + adenosine [RHEA:21708]
